KDO(2)-lipid A biosynthesis in Meridianimarinicoccus aquatilis

Class: Glycolipid biosynthesis. Proteins placed by automatic annotation (unreviewed entries).

Other members. Genes: acpP (E2L05_06460, A0A4R6B072)
